1-deoxy-D-xylulose 5-phosphate biosynthesis in Leptospira fletcheri

Class: Metabolic intermediate biosynthesis. Proteins placed by automatic annotation (unreviewed entries).

Sub-pathway: 1-deoxy-D-xylulose 5-phosphate from D-glyceraldehyde 3-phosphate and pyruvate
Step 1 of 1: 1-deoxy-D-xylulose-5-phosphate synthase (EC 2.2.1.7). Genes: dxs (EHO60_11905, A0A4R9GDW3)
  D-glyceraldehyde 3-phosphate + pyruvate + H(+) = 1-deoxy-D-xylulose 5-phosphate + CO2 [RHEA:12605]
